Organism: Humulus lupulus var. lupulus

Inferred computationally, by protein orthology, from the curated rice pathway; names of forms and residue numbers follow that pathway's proteins.

Steps in order:

Step 1. epsilon-ring hydroxylase
Reaction: epsilon-carotene + O2 + hydrogen donor -> epsilon,epsilon-carotene-3-diol + H2O + hydrogen acceptor
Compartment: cytosol
Catalyst: Homologues of epsilon hydroxylase (LOC_OS10G39930.1)
Where:
  Homologues of epsilon hydroxylase (LOC_OS10G39930.1) = any of HUMLU_pri_000194F.g23.t2, HUMLU_pri_003446F.g36.t3
Next: step 2

Step 2. epsilon-ring hydroxylase
Reaction: epsilon,epsilon-carotene-3-diol + O2 + hydrogen donor -> lactucaxanthin + H2O + hydrogen acceptor
Compartment: cytosol
Catalyst: Homologues of epsilon hydroxylase (LOC_OS10G39930.1)

Members (2): HUMLU_pri_000194F.g23.t2, HUMLU_pri_003446F.g36.t3

These steps make up the pathway: Lactucaxanthin biosynthesis
Plant Reactome R-HLP-1119492; GO: xanthophyll biosynthetic process (GO:0016123)

Parent pathway: Secondary metabolism